# Riboflavin metabolism - Methanonatronarchaeum sp. AMET-Sl
KEGG pathway meae00740
Organism: Methanonatronarchaeum sp. AMET-Sl (Prokaryotes > Archaea > Methanobacteriota > Methanonatronarchaeum)
The steps and any description are KEGG's general ones. This genome's genes are matched to them by orthology.
Class: Metabolism > Metabolism of cofactors and vitamins

[Riboflavin biosynthesis, fungi, GTP => riboflavin/FMN/FAD (module M00911, partly present)]
Step 1: GTP => 2,5-Diamino-6-(5-phospho-D-ribosylamino)pyrimidin-4(3H)-one. Reaction R00425. No gene is listed for this step.
Step 2: 2,5-Diamino-6-(5-phospho-D-ribosylamino)pyrimidin-4(3H)-one => 2,5-Diamino-6-(5-phospho-D-ribitylamino)pyrimidin-4(3H)-one. 2,5-Diamino-6-(5-phospho-D-ribosylamino)pyrimidin-4(3H)-one + NADH + H+ <=> 2,5-Diamino-6-(5-phospho-D-ribitylamino)pyrimidin-4(3H)-one + NAD+ (R09375, EC 1.1.1.302). Catalysed by 2,5-diamino-6-(ribosylamino)-4(3H)-pyrimidinone 5'-phosphate reductase: QEN48_05525. Alternatively: 2,5-Diamino-6-(5-phospho-D-ribosylamino)pyrimidin-4(3H)-one + NADPH + H+ <=> 2,5-Diamino-6-(5-phospho-D-ribitylamino)pyrimidin-4(3H)-one + NADP+ (R09376, EC 1.1.1.302). Catalysed by 2,5-diamino-6-(ribosylamino)-4(3H)-pyrimidinone 5'-phosphate reductase: QEN48_05525.
Step 3: 2,5-Diamino-6-(5-phospho-D-ribitylamino)pyrimidin-4(3H)-one => 5-Amino-6-(5'-phospho-D-ribitylamino)uracil. Reaction R09377. No gene is listed for this step.
Step 4: 5-Amino-6-(5'-phospho-D-ribitylamino)uracil => 5-Amino-6-(1-D-ribitylamino)uracil. Reaction R07280. No gene is listed for this step.
Step 5: New starting compound: D-Ribulose 5-phosphate => L-3,4-Dihydroxybutan-2-one 4-phosphate. D-Ribulose 5-phosphate <=> L-3,4-Dihydroxybutan-2-one 4-phosphate + Formate (R07281, EC 4.1.99.12). Catalysed by 3,4-dihydroxy 2-butanone 4-phosphate synthase: ribB (QEN48_01965).
Step 6: 5-Amino-6-(1-D-ribitylamino)uracil + L-3,4-Dihydroxybutan-2-one 4-phosphate => 6,7-Dimethyl-8-(D-ribityl)lumazine. 5-Amino-6-(1-D-ribitylamino)uracil + L-3,4-Dihydroxybutan-2-one 4-phosphate <=> 6,7-Dimethyl-8-(D-ribityl)lumazine + 2 H2O + Orthophosphate (R04457, EC 2.5.1.78). Catalysed by 6,7-dimethyl-8-ribityllumazine synthase: ribH (QEN48_07570).
Step 7: 6,7-Dimethyl-8-(D-ribityl)lumazine => Riboflavin. 2 6,7-Dimethyl-8-(D-ribityl)lumazine <=> Riboflavin + 5-Amino-6-(1-D-ribitylamino)uracil (R00066, EC 2.5.1.9). Catalysed by riboflavin synthase: ribC (QEN48_07565).
Step 8: Riboflavin => FMN. Reaction R00549. No gene is listed for this step.
Step 9: FMN => FAD. ATP + FMN <=> Diphosphate + FAD (R00161, EC 2.7.7.2). Catalysed by FAD synthetase: QEN48_07715.

[Further reactions]
* Riboflavin => FMN. CTP + Riboflavin <=> CDP + FMN (R08574, EC 2.7.1.161). Catalysed by riboflavin kinase, archaea type: QEN48_01970.
* Dimethylallyl phosphate + Reduced FMN => Prenylated FMNH2. Dimethylallyl phosphate + Reduced FMN <=> Prenylated FMNH2 + Orthophosphate (R11225, EC 2.5.1.129). Catalysed by flavin prenyltransferase: QEN48_05825.
